# Tyrosine metabolism - Pedobacter paludisoli MW01-1-1
KEGG pathway pedm00350
Organism: Pedobacter paludisoli MW01-1-1 (Prokaryotes > Bacteria > Bacteroidota > Sphingobacteriales)
Derived from the reference map by orthology, which does not show that the pathway is active here.
Only part of this genome's gene assignments is listed here.
Class: Metabolism > Amino acid metabolism

## Reactions
- L-Tyrosine <=> 3-(4-Hydroxyphenyl)pyruvate. L-Tyrosine + 2-Oxoglutarate <=> 3-(4-Hydroxyphenyl)pyruvate + L-Glutamate (R00734, EC 2.6.1.9). Catalysed by histidinol-phosphate aminotransferase: hisC (ACJVDK_00895).
